EMBL GEMs Parageobacillus caldoxylosilyticus NBRC 107762: 4 hydroxyphenylacetate catabolism
Organism: Parageobacillus caldoxylosilyticus NBRC 107762
8 reactions and 6 genes.
The model file names no subsystems; reactions are grouped by the subsystem or pathway that their identifiers have in BiGG, VMH, KEGG or MetaCyc, so a group may be only a fragment of its pathway.

- FADH2 + O2 + 4-Hydroxyphenylacetate => FAD + H2O + 3-4-Dihydroxyphenylacetate in the cytosol. 4 hydroxyphenylacetate 3 monooxygenase FADH2 (EC 1.14.14.9), encoded by hpaB.
- O2 + 3-4-Dihydroxyphenylacetate => H+ + 2-Hydroxy-5-carboxymethylmuconate-Semialdehyde in the cytosol. 3 4 dihydroxyphenylacetate 2 3 dioxygenase (EC 1.13.11.15), no gene assigned.
- H2O + NAD+ + 2-Hydroxy-5-carboxymethylmuconate-Semialdehyde => 2 H+ + NADH + 5-Carboxymethyl-2-hydroxymuconate in the cytosol. 4 carboxy 2 hydroxymuconate 6 semialdehyde dehydrogenase (EC 1.2.1.60), encoded by WP_042409097.1.
- 5-Carboxymethyl-2-hydroxymuconate => 5-Carboxy-2-oxohept-3-enedioate in the cytosol. 5 carboxymethyl 2 hydroxymuconate delta isomerase (EC 5.3.3.10), encoded by WP_042409100.1.
- H+ + 5-Carboxy-2-oxohept-3-enedioate => CO2 + 2-Hydroxyhepta-2-4-dienedioate in the cytosol. 5 carboxy 2 oxohept 3 enedioate decarboxylation, encoded by WP_042409103.1.
- H2O + 2-Hydroxyhepta-2-4-dienedioate => 4-Hydroxy-2-ketopimelate in the cytosol. 2hh24dd hydratase, no gene assigned.
- 4-Hydroxy-2-ketopimelate => Pyruvate + Succinic semialdehyde in the cytosol. 4h2kpi Lyase (EC 4.1.2.52), encoded by WP_042412283.1.
- H+ + NADH + O2 + 4-Hydroxyphenylacetate => H2O + NAD+ + 3-4-Dihydroxyphenylacetate in the cytosol. 4 hydroxyphenylacetate 3 monooxygenase nadh (EC 1.14.14.9), encoded by BV455_RS11345 or hpaB or (BV455_RS11345 and hpaB).

Genes: WP_042412283.1, hpaB, WP_042409097.1, WP_042409100.1, BV455_RS11345, WP_042409103.1